MapMan bin: Protein modification > phosphorylation > TKL protein kinase superfamily > protein kinase (C-Lectin)
Species: Brassica rapa
Database: MapMan bin assignment (PLAZA 5.0)
Identifier: 18.4.1.27
Parent bin: Protein modification > phosphorylation > TKL protein kinase superfamily

Genes assigned to this bin (1):
- BraA08t32266Z
